Nitrate reduction (assimilation) in Chitinophaga ginsengisoli

Class: Nitrogen metabolism. Proteins placed by automatic annotation (unreviewed entries).

Other members. Genes: CLV42_105229 (A0A2P8GA89)
